L-serine biosynthesis in Dickeya dadantii 3937

Class: Amino-acid biosynthesis. Proteins placed by automatic annotation (unreviewed entries).

Sub-pathway: L-serine from 3-phospho-D-glycerate
Step 1 of 3: phosphoglycerate dehydrogenase (EC 1.1.1.95); 2-oxoglutarate reductase (EC 1.1.1.399). Genes: serA (Dda3937_00407, E0SH44)
  (2R)-3-phosphoglycerate + NAD(+) = 3-phosphooxypyruvate + NADH + H(+) [RHEA:12641]
  (R)-2-hydroxyglutarate + NAD(+) = 2-oxoglutarate + NADH + H(+) [RHEA:49612]
Step 2 of 3: phosphoserine transaminase (EC 2.6.1.52). Genes: serC (Dda3937_04327, E0SMZ2), Dda3937_01041 (E0SND6)
  O-phospho-L-serine + 2-oxoglutarate = 3-phosphooxypyruvate + L-glutamate [RHEA:14329]
  4-(phosphooxy)-L-threonine + 2-oxoglutarate = (R)-3-hydroxy-2-oxo-4-phosphooxybutanoate + L-glutamate [RHEA:16573]
Step 3 of 3: phosphoserine phosphatase (EC 3.1.3.3). Genes: serB (Dda3937_02676, E0SJ76)
  O-phospho-L-serine + H2O = L-serine + phosphate [RHEA:21208]
  O-phospho-D-serine + H2O = D-serine + phosphate [RHEA:24873]
